Protein modification > targeting peptide maturation > plastid > stromal processing peptidase (SPP)
Magnolia biondii, MapMan bin assignment (PLAZA 5.0)

Identifier: 18.11.3.5
Parent bin: Protein modification > targeting peptide maturation > plastid

Genes assigned to this bin (1):
- MBI01_g09379_MAGBIO
